5-phospho-alpha-D-ribose 1-diphosphate biosynthesis in Planotetraspora phitsanulokensis

Class: Metabolic intermediate biosynthesis. Proteins placed by automatic annotation (unreviewed entries).

Sub-pathway: 5-phospho-alpha-D-ribose 1-diphosphate from D-ribose 5-phosphate (route I)
Step 1 of 1: ribose-phosphate diphosphokinase (EC 2.7.6.1). Genes: prs (Pph01_21550, A0A8J3U526)
  D-ribose 5-phosphate + ATP = 5-phospho-alpha-D-ribose 1-diphosphate + AMP + H(+) [RHEA:15609]
